# Protein biosynthesis > aminoacyl-tRNA synthetase activities > alanine-tRNA ligase

Organism: Physcomitrium patens
Source: MapMan bin assignment (PLAZA 5.0)

Genes assigned to this bin (2):
- LOC112278428 (alanine--tRNA ligase)
- LOC112275900 (alanine--tRNA ligase, chloroplastic/mitochondrial)

Identifier: 17.2.1
Parent bin: Protein biosynthesis > aminoacyl-tRNA synthetase activities
